Organism: Eucalyptus grandis
Source: MapMan bin assignment (PLAZA 5.0)

Genes assigned to this bin (24):
Eucgr.B00308, Eucgr.C02165, Eucgr.F04049, Eucgr.F04052, Eucgr.G00958, Eucgr.G03323, Eucgr.L01637, Eucgr.L03326, LOC104418208, LOC104437296, LOC104441322, LOC104442342, LOC104443262, LOC104450707, LOC104450711, LOC104450715, LOC104450716, LOC104452267, LOC104452268, LOC104452269, LOC104452307, LOC104454355, LOC104454600, LOC104455962

MapMan bin: Secondary metabolism > terpenoids > terpene biosynthesis > triterpenoid synthase
Identifier: 9.1.4.3
Parent bin: Secondary metabolism > terpenoids > terpene biosynthesis
